23S rRNA modification in Ectobacillus JY-23

Genome GCF_023022965.1 (Bacilli); 7 of 12 orthologous groups present.

- RlmH, 23S rRNA pseudoU1915 N3-methylase RlmH (COG1576; EC 2.1.1.177): MUG87_RS12390 (WP_247082564.1, 159 aa)
- RlmL, 23S rRNA G2445 N2-methylase RlmL (COG0116; EC 2.1.1.173): MUG87_RS04695 (WP_247086017.1, 378 aa)
- RlmN, 23S rRNA A2503 and tRNA A37 adenine C2-methylase RlmN (COG0820; EC 2.1.1.192): MUG87_RS06085 (WP_247086494.1, 357 aa)
- RlhA, 23S rRNA C2501 and tRNA U34 5'-hydroxylation protein RlhA/YrrN/YrrO (COG0826): MUG87_RS02575 (WP_247087461.1, 834 aa), MUG87_RS08390 (WP_247087024.1, 426 aa), MUG87_RS08395 (WP_247087025.1, 309 aa)
- RluA, 23S rRNA- or tRNA-specific pseudouridine synthase RluA (COG0564; EC 5.4.99.28;EC 5.4.99.29): MUG87_RS00165 (WP_247087821.1, 299 aa), MUG87_RS06225 (WP_247086543.1, 303 aa), MUG87_RS17245 (WP_247087758.1, 281 aa)
- MrnC, 23S rRNA maturation mini-RNase III (COG1939; EC 3.1.26.-): MUG87_RS13130 (WP_247082755.1, 134 aa)
- YhaM, 23S rRNA maturation 3'-5' exoribonuclease YhaM (COG3481): MUG87_RS16650 (WP_247083628.1, 314 aa)
Not found in this genome: RlmE (COG0293), RlmF (COG3129), RlmJ (COG2961), RlmK (COG1092), RlmM (COG2933)
